Acetyl-CoA biosynthesis in Hungatella hathewayi WAL-18680

Class: Metabolic intermediate biosynthesis. Proteins placed by automatic annotation (unreviewed entries).

Sub-pathway: acetyl-CoA from acetate
Step 1 of 2: acetate kinase (EC 2.7.2.1). Genes: ackA (HMPREF9473_02391, G5IFW3)
  acetate + ATP = acetyl phosphate + ADP [RHEA:11352]
